Prephenate biosynthesis in Terribacillus aidingensis

Class: Metabolic intermediate biosynthesis. Proteins placed by automatic annotation (unreviewed entries).

Sub-pathway: prephenate from chorismate
Step 1 of 1: chorismate mutase (EC 5.4.99.5). Genes: SAMN05421503_1702 (A0A285NN26)
  chorismate = prephenate [RHEA:13897]
